Xylan degradation in Kibdelosporangium aridum

Class: Glycan degradation. Proteins placed by automatic annotation (unreviewed entries).

Other members. Genes: SAMN05661093_01239 (A0A1W2B046)
